A KEGG organism pathway
Organism: Wallemia ichthyophaga (Eukaryotes > Fungi > Basidiomycetes > Wallemiomycetes)
Derived from the reference map by orthology, which does not show that the pathway is active here.

[Reaction sequence 1]
1) beta-D-Glucose 6-phosphate => D-Glucono-1,5-lactone 6-phosphate. beta-D-Glucose 6-phosphate + NADP+ <=> D-Glucono-1,5-lactone 6-phosphate + NADPH + H+ (R02736, EC 1.1.1.363, 1.1.1.49). Catalysed by glucose-6-phosphate 1-dehydrogenase: J056_000943. Alternatively: beta-D-Glucose 6-phosphate + NAD+ <=> D-Glucono-1,5-lactone 6-phosphate + NADH + H+ (R10907, EC 1.1.1.363). Catalysed by glucose-6-phosphate 1-dehydrogenase: J056_000943.
2) D-Glucono-1,5-lactone 6-phosphate => 6-Phospho-D-gluconate. D-Glucono-1,5-lactone 6-phosphate + H2O <=> 6-Phospho-D-gluconate (R02035, EC 3.1.1.31). Catalysed by 6-phosphogluconolactonase: J056_003998.
3) 6-Phospho-D-gluconate => D-Ribulose 5-phosphate. 6-Phospho-D-gluconate + NADP+ <=> D-Ribulose 5-phosphate + CO2 + NADPH + H+ (R01528, EC 1.1.1.44). Catalysed by 6-phosphogluconate dehydrogenase: J056_000363. Alternatively: 6-Phospho-D-gluconate + NAD+ <=> D-Ribulose 5-phosphate + CO2 + NADH + H+ (R10221, EC 1.1.1.343). Catalysed by 6-phosphogluconate dehydrogenase: J056_000363.

[Reaction sequence 2 (genes listed for only part of it)]
1) beta-D-Glucose 6-phosphate => D-Glucono-1,5-lactone 6-phosphate. Reaction R02736 (J056_000943), as in step 1 of reaction sequence 1. Alternatively: Reaction R10907 (J056_000943), as in step 1 of reaction sequence 1.
2) D-Glucono-1,5-lactone 6-phosphate => 6-Phospho-D-gluconate. Reaction R02035 (J056_003998), as in step 2 of reaction sequence 1.
3) 6-Phospho-D-gluconate => D-Ribulose 5-phosphate. Reaction R01528 (J056_000363), as in step 3 of reaction sequence 1. Alternatively: Reaction R10221 (J056_000363), as in step 3 of reaction sequence 1.
4) D-Ribulose 5-phosphate <=> D-Xylulose 5-phosphate (R01529, EC 5.1.3.1). Catalysed by ribulose-phosphate 3-epimerase: J056_002935.
5) From the product of step 3: D-Ribulose 5-phosphate <=> D-Ribose 5-phosphate. Reaction R01056. No gene is listed for this step.
6) D-Ribose 5-phosphate + D-Xylulose 5-phosphate <=> Sedoheptulose 7-phosphate + D-Glyceraldehyde 3-phosphate. Reaction R01641. No gene is listed for this step.
7) Sedoheptulose 7-phosphate + D-Glyceraldehyde 3-phosphate <=> D-Erythrose 4-phosphate + D-Fructose 6-phosphate (R08575, EC 2.2.1.2). Catalysed by transaldolase: J056_001911, J056_003631.
8) D-Erythrose 4-phosphate + D-Xylulose 5-phosphate <=> D-Fructose 6-phosphate + D-Glyceraldehyde 3-phosphate. Reaction R01067. No gene is listed for this step.
9) D-Fructose 6-phosphate <=> alpha-D-Glucose 6-phosphate. alpha-D-Glucose 6-phosphate <=> D-Fructose 6-phosphate (R13199, EC 5.3.1.9). Catalysed by glucose-6-phosphate isomerase: J056_002221.
10) alpha-D-Glucose 6-phosphate <=> beta-D-Glucose 6-phosphate (R02739, EC 5.3.1.9). Catalysed by glucose-6-phosphate isomerase: J056_002221.

[Reaction sequence 3 (genes listed for only part of it)]
1) D-Ribulose 5-phosphate + Formaldehyde <=> D-arabino-Hex-3-ulose 6-phosphate. Reaction R05338. No gene is listed for this step.
2) D-arabino-Hex-3-ulose 6-phosphate <=> D-Fructose 6-phosphate. Reaction R05339. No gene is listed for this step.
3) D-Fructose 6-phosphate => D-Fructose 1,6-bisphosphate. ATP + D-Fructose 6-phosphate <=> ADP + D-Fructose 1,6-bisphosphate (R00756, EC 2.7.1.11). Catalysed by 6-phosphofructokinase 1: J056_001700.
4) D-Fructose 1,6-bisphosphate <=> D-Glyceraldehyde 3-phosphate. D-Fructose 1,6-bisphosphate <=> Glycerone phosphate + D-Glyceraldehyde 3-phosphate (R01068, EC 4.1.2.13). Catalysed by fructose-bisphosphate aldolase, class I: J056_002384; fructose-bisphosphate aldolase, class II: J056_001841.

[Further reactions]
- D-Ribose 5-phosphate <=> 5-Phospho-alpha-D-ribose 1-diphosphate. ATP + D-Ribose 5-phosphate <=> AMP + 5-Phospho-alpha-D-ribose 1-diphosphate (R01049, EC 2.7.6.1). Catalysed by ribose-phosphate pyrophosphokinase: J056_003360, J056_004265.
- D-Xylulose 5-phosphate => D-Glyceraldehyde 3-phosphate. D-Xylulose 5-phosphate + Orthophosphate <=> Acetyl phosphate + D-Glyceraldehyde 3-phosphate + H2O (R01621, EC 4.1.2.9). Catalysed by xylulose-5-phosphate/fructose-6-phosphate phosphoketolase: J056_000719.
- D-Fructose 1,6-bisphosphate => D-Fructose 6-phosphate. D-Fructose 1,6-bisphosphate + H2O <=> D-Fructose 6-phosphate + Orthophosphate (R00762, EC 3.1.3.11). Catalysed by fructose-1,6-bisphosphatase I: J056_003292.
- alpha-D-Glucose 6-phosphate <=> beta-D-Fructose 6-phosphate (R02740, EC 5.3.1.9). Catalysed by glucose-6-phosphate isomerase: J056_002221.
- D-Gluconic acid => 6-Phospho-D-gluconate. ATP + D-Gluconic acid <=> ADP + 6-Phospho-D-gluconate (R01737, EC 2.7.1.12). Catalysed by gluconokinase: J056_003620.
- D-Glucono-1,5-lactone => D-Gluconic acid. D-Glucono-1,5-lactone + H2O <=> D-Gluconic acid (R01519, EC 3.1.1.17). Catalysed by gluconolactonase: J056_003839.
- alpha-D-Ribose 1-phosphate <=> D-Ribose 5-phosphate (R01057, EC 5.4.2.2). Catalysed by phosphoglucomutase: J056_001956.

This pathway is Pentose phosphate pathway - Wallemia ichthyophaga.
KEGG pathway wic00030
Class: Metabolism > Carbohydrate metabolism

[Modules complete in this genome]
- PRPP biosynthesis, ribose-5P => PRPP (M00005)
- Pentose phosphate pathway, oxidative phase, glucose-6P => ribulose-5P (M00006)
